# Nitrogen metabolism - Bulleidia sp. zg-1006
KEGG pathway bull00910
Organism: Bulleidia sp. zg-1006 (Prokaryotes > Bacteria > other Bacillota > Bulleidia)
Derived from the reference map by orthology, which does not show that the pathway is active here.
Class: Metabolism > Energy metabolism

The biological process of the nitrogen cycle is a complex interplay among different microorganisms catalyzing different reactions, where nitrogen is found in various oxidation states ranging from +5 in nitrate to -3 in ammonia. The core nitrogen cycle involves four reduction pathways and two oxidation pathways. Nitrogen fixation is the process of reducing atmospheric molecular nitrogen to ammonia, a biologically useful reduced form incorporated into amino acids and other vital compounds. The ability of fixing atmospheric nitrogen by the nitrogenase enzyme complex is present in restricted prokaryotes (diazotrophs). The other reduction pathways are assimilatory nitrate reduction and dissimilatory nitrate reduction both for conversion to ammonia, and denitrification. Denitrification is a respiration in which nitrate or nitrite is reduced as a terminal electron acceptor under low oxygen or anoxic conditions, producing gaseous nitrogen compounds (N2, NO and N2O) to the atmosphere. The two oxidation pathways are nitrification and anaerobic ammonium oxidation (anammox). Nitrification is the oxidation of ammonia (NH3) with oxygen into nitrite followed by the oxidation of nitrite into nitrate. The first step is performed by ammonia-oxidizing microorganisms (e.g., Nitrosomonas and Nitrosococcus) and the second step by nitrite-oxidizing microorganisms (e.g., Nitrobacter). Anammox is a biochemical process of oxidizing ammonium (NH4+) into dinitrogen gas (N2) using nitrite as an electron acceptor. It occurs in the anammoxosome, a membrane bound compartment inside the cytoplasm, of anammox bacteria (e.g., Planctomycetes).

Reactions
* Carbamoyl phosphate => Carbamate. ATP + Carbamate <=> ADP + Carbamoyl phosphate (R01395, EC 2.7.2.2). Catalysed by carbamate kinase: arcC (JOS54_01845).
* L-Glutamate <=> Ammonia. L-Glutamate + NADP+ + H2O <=> 2-Oxoglutarate + Ammonia + NADPH + H+ (R00248, EC 1.4.1.13, 1.4.1.4). Catalysed by glutamate dehydrogenase (NADP+): gdhA (JOS54_00165); glutamate synthase (NADPH) small chain: JOS54_01565.
* L-Glutamine => L-Glutamate. 2 L-Glutamate + NADP+ <=> L-Glutamine + 2-Oxoglutarate + NADPH + H+ (R00114, EC 1.4.1.13). Catalysed by glutamate synthase (NADPH) small chain: JOS54_01565.
